Regulon: MYC3 targets
Species: Arabidopsis thaliana
Database: PlantRegMap
Transcription factor gene: AT5G46760
Family: bHLH
Product: Basic helix-loop-helix (bHLH) DNA-binding family protein
Method: promoter scan with the factor's binding motif, no further support

Genes with the motif in their promoter (156):
ABCB28, ABCE3, ALDH5F1, ALIS5, AQI, AT1G03070, AT1G06620, AT1G09665, AT1G13000, AT1G13010, AT1G18310, AT1G18320, AT1G27000, AT1G34792, AT1G34860, AT1G34910, AT1G35035, AT1G35040, AT1G44080, AT1G49330, AT1G50220, AT1G52800, AT1G55175, AT1G62310, AT1G65830,
AT1G66130, AT1G76994, AT1G77060, AT2G05160, AT2G06555, AT2G16980, AT2G18780, AT2G22590, AT2G32310, AT2G33160, AT2G35220, AT2G37290, AT2G41312, AT2G46290, AT2G46300, AT2G47780, AT3G02100, AT3G03590, AT3G11770, AT3G12210, AT3G12502, AT3G17740, AT3G18120, AT3G21320, AT3G21670,
AT3G21781, AT3G22100, AT3G44160, AT3G48390, AT3G49270, AT3G49480, AT3G50800, AT3G52110, AT3G54440, AT3G54760, AT3G57460, AT3G57470, AT3G57570, AT3G61290, AT3G62940, AT4G00030, AT4G02005, AT4G02110, AT4G03030, AT4G14805, AT4G21020, AT4G23820, AT4G23840, AT4G24350, AT4G30310,
AT4G30620, AT4G31360, AT4G38950, AT5G01200, AT5G01881, AT5G02860, AT5G08510, AT5G16010, AT5G17262, AT5G17523, AT5G17530, AT5G19100, AT5G24155, AT5G28821, AT5G33390, AT5G38960, AT5G39520, AT5G40860, AT5G41830, AT5G42290, AT5G47550, AT5G50230, AT5G56380, AT5G60560, ATCHR12,
ATK1, CHX3, CRK3, CSTF77, DFB, DIN11, ERF10, GLN1;5, GSTF6, HB26, HEMD, HY2, ISA1, KINESIN-12B, LSU3, MAML-4, MEE15, MES8, MOR1, MTHSC70-2, MYB34, NAGK, NIT1, PARC6, PDLP4,
PIMT2, PLDEPSILON, PP2-B15, PRA1.A2, PRA7, PSAG, PSBQA, PTAC17, RAD23C, RCI2B, RCP1, RLP26, RPT1A, SARA1A, scpl16, SDE3, SEF, TDR1, TET2, TOPP7, TRM5, TRM6, TRZ1, UGT76E1, UGT85A3,
UGT85A5, UGT85A7, UMAMIT20, VIM5, YSL7, ZR3
